Protein lipoylation via endogenous pathway in Janthinobacterium agaricidamnosum

Class: Protein modification. Proteins placed by automatic annotation (unreviewed entries).

Sub-pathway: protein N(6)-(lipoyl)lysine from octanoyl-[acyl-carrier-protein]
Step 1 of 2: lipoyl(octanoyl) transferase (EC 2.3.1.181). Genes: lipB (D9M09_26560, A0A3G2EIT3)
  octanoyl-[ACP] + L-lysyl-[protein] = N(6)-octanoyl-L-lysyl-[protein] + holo-[ACP] + H(+) [RHEA:17665]
Step 2 of 2: lipoyl synthase (EC 2.8.1.8). Genes: lipA (D9M09_26555, A0A3G2EG25)
  [[Fe-S] cluster scaffold protein carrying a second [4Fe-4S](2+) cluster] + N(6)-octanoyl-L-lysyl-[protein] + 2 oxidized [2Fe-2S]-[ferredoxin] + 2 S-adenosyl-L-methionine + 4 H(+) = [[Fe-S] cluster scaffold protein] + N(6)-[(R)-dihydrolipoyl]-L-lysyl-[protein] + 4 Fe(3+) + 2 hydrogen sulfide + 2 5'-deoxyadenosine + 2 L-methionine + 2 reduced [2Fe-2S]-[ferredoxin] [RHEA:16585]
